S-adenosyl-L-methionine biosynthesis in Ruminococcus bromii

Class: Amino-acid biosynthesis. Proteins placed by automatic annotation (unreviewed entries).

Sub-pathway: S-adenosyl-L-methionine from L-methionine
Step 1 of 1: methionine adenosyltransferase (EC 2.5.1.6). Genes: metK (RBATCC27255_00493, A0A2N0UZ80)
  L-methionine + ATP + H2O = S-adenosyl-L-methionine + phosphate + diphosphate [RHEA:21080]
